mRNA surveillance pathway - Amborella trichopoda
KEGG pathway atr03015
Organism: Amborella trichopoda (Eukaryotes > Plants > Basal angiosperms > Amborella family)
Genes are placed on KEGG's reference pathway by orthology. The organism may not use every step.
Class: Genetic Information Processing > Translation

The mRNA surveillance pathway is a quality control mechanism that detects and degrades abnormal mRNAs. These pathways include nonsense-mediated mRNA decay (NMD), nonstop mRNA decay (NSD), and no-go decay (NGD). NMD is a mechanism that eliminates mRNAs containing premature translation-termination codons (PTCs). In vertebrates, PTCs trigger efficient NMD when located upstream of an exon junction complex (EJC). Upf3, together with Upf1 and Upf2, may signal the presence of the PTC to the 5'end of the transcript, resulting in decapping and rapid exonucleolytic digestion of the mRNA. In the NSD pathway, which targets mRNAs lacking termination codons, the ribosome is believed to translate through the 3' untranslated region and stall at the end of the poly(A) tail. NSD involves an eRF3-like protein, Ski7p, which is hypothesized to bind the empty A site of the ribosome and recruit the exosome to degrade the mRNA from the 3' end. NGD targets mRNAs with stalls in translation elongation for endonucleolytic cleavage in a process involving the Dom34 and Hbs1 proteins.

[Interactions and regulation (reference wiring, genes placed by orthology)]
- ABH1 binds CBP20 and LBA1.
- 18423063 [NUDT21]/18433016 [NUDT21] binds 18433917 [CPSF6_7]/18441943 [CPSF6_7].
- CLPS3 binds PCFS4/18441417 [PCF11].
- The complex of 18422605 [CPSF3]/18422723 [CPSF3] + CPSF100 + CPSF160 + NUFIP/CPSF30 binds the complex of 18444537 [PFS2] + 18437349 [WDR82]/18447097 [WDR82] + TOPP2 group (TOPP2, 18422794 [PPP1C], 18429837 [PPP1C], 18432460 [PPP1C]) + 18446227 [SSU72].
- ESP4/18442422 [SYMPK] binds the complex of 18446239 [CSTF1] + CSTF64 + CSTF77.
- 18425342 [MSI] group (18425342 [MSI], 18427671 [MSI], 18427747 [MSI], 18446907 [MSI], 18447303 [MSI]) binds PAB7/PAB5/18444929 [PABPC].
- 18433932 [ETF1]/18444806 [ETF1] binds the complex of LBA1 + 18441596 [UPF2] + UPF3.
- The complex of LBA1 + 18441596 [UPF2] + UPF3 binds 18421828 [ERF3].
- 18421828 [ERF3] binds PAB7/PAB5/18444929 [PABPC].
- 18446022 [SMG1] binds PP2A-4 group (PP2A-4, FASS, 18432994 [PPP2C], 18435580 [PPP2R1], 18443811 [PPP2R1], 18430844 [PPP2R2], 18438308 [PPP2R2], 18443756 [PPP2R2], 18447169 [PPP2R3], 18424190 [PPP2R5], 18425485 [PPP2R5], 18429360 [PPP2R5], 18431778 [PPP2R5], 18441854 [PPP2R5]) and SMG7.
- 18446022 [SMG1] activates LBA1 by phosphorylation and binding.
- SMG7 binds LBA1.
- 18429164 [HBS1] binds PEL1/18448763 [PELO].

[Genes]
- ABH1 (18437968): nuclear cap-binding protein subunit 1 [K12882]
- CBP20 (18429635): nuclear cap-binding protein subunit 2 [K12883]
- UPF3 (18448461): regulator of nonsense transcripts UPF3 isoform X2 [K14328]
- Y14 (18421716): RNA-binding protein 8A [K12876]
- MAGO (18425718): protein mago nashi homolog [K12877]
- EIF4A-III (18437609): eukaryotic initiation factor 4A-3 [K13025; EC 5.6.2.7]
- SAP18 (18424247): histone deacetylase complex subunit SAP18 [K14324]
- 18425596: pinin [K13114]
- 18422129: apoptotic chromatin condensation inducer in the nucleus isoform X1 [K12875]
- 18427065: apoptotic chromatin condensation inducer in the nucleus [K12875]
- 18436757: uncharacterized protein LOC18436757 [K12875]
- SR45 (18448398): serine/arginine-rich splicing factor SR45 isoform X1 [K14325]
- 18422064: THO complex subunit 4D isoform X1 [K12881]
- 18435950: THO complex subunit 4A isoform X1 [K12881]
- LOS4 (18442026): DEAD-box ATP-dependent RNA helicase 38 [K18655; EC 5.6.2.7]
- GLE1 (18442028): protein GLE1 isoform X3 [K18723]
- UAP56A (18443738): DEAD-box ATP-dependent RNA helicase 56 [K12812; EC 5.6.2.7]
- PYM (18423195): partner of Y14 and mago [K14294]
- 18436252: serine/arginine repetitive matrix protein 1 isoform X2 [K13171]
- 18436476: mRNA-capping enzyme isoform X1 [K13917; EC 2.7.7.50, 3.6.1.74]
- 18433323: mRNA cap guanine-N7 methyltransferase 1 isoform X1 [K00565; EC 2.1.1.56]
- 18441485: mRNA cap guanine-N7 methyltransferase 2 isoform X1 [K00565; EC 2.1.1.56]
- 18437142: loricrin [K13098]
- 18423405: polyadenylate-binding protein 2 isoform X1 [K14396]
- 18429139: polyadenylate-binding protein 2 [K14396]
- 18423063: pre-mRNA cleavage factor Im 25 kDa subunit 2 [K14397]
- 18433016: pre-mRNA cleavage factor Im 25 kDa subunit 1 [K14397]
- 18433917: uncharacterized protein LOC18433917 [K14398]
- 18441943: cleavage and polyadenylation specificity factor subunit 6 [K14398]
- 18443481: nuclear poly(A) polymerase 4 isoform X1 [K14376; EC 2.7.7.19]
- PAPS1 (18445584): nuclear poly(A) polymerase 1 isoform X1 [K14376; EC 2.7.7.19]
- CLPS3 (18433022): protein CLP1 homolog isoform X1 [K14399; EC 2.7.1.78]
- 18441417: uncharacterized protein LOC18441417 isoform X2 [K14400]
- PCFS4 (18447904): polyadenylation and cleavage factor homolog 4 isoform X1 [K14400]
- CPSF160 (18441515): cleavage and polyadenylation specificity factor subunit 1 isoform X2 [K14401]
- CPSF100 (18422883): cleavage and polyadenylation specificity factor subunit 2 [K14402]
- 18422605: cleavage and polyadenylation specificity factor subunit 3-I isoform X1 [K14403; EC 3.1.27.-]
- 18422723: cleavage and polyadenylation specificity factor subunit 3-I isoform X1 [K14403; EC 3.1.27.-]
- NUFIP (18425230): uncharacterized protein LOC18425230 isoform X1 [K14404]
- CPSF30 (18435927): 30-kDa cleavage and polyadenylation specificity factor 30 [K14404]
- 18444537: flowering time control protein FY isoform X1 [K15542]
- 18437349: protein ANTHESIS POMOTING FACTOR 1 [K14962]
- 18447097: protein ANTHESIS POMOTING FACTOR 1 [K14962]
- 18422794: serine/threonine-protein phosphatase PP1 isoform X1 [K06269; EC 3.1.3.16]
- 18429837: serine/threonine-protein phosphatase PP1 isoform X1 [K06269; EC 3.1.3.16]
- 18432460: serine/threonine-protein phosphatase PP1 [K06269; EC 3.1.3.16]
- TOPP2 (18440237): serine/threonine-protein phosphatase PP1 [K06269; EC 3.1.3.16]
- 18446227: RNA polymerase II subunit A C-terminal domain phosphatase SSU72 [K15544; EC 3.1.3.16]
- 18446239: cleavage stimulation factor subunit 50 isoform X1 [K14406]
- CSTF64 (18424295): cleavage stimulating factor 64 isoform X1 [K14407]
- CSTF77 (18427086): cleavage stimulation factor subunit 77 isoform X1 [K14408]
- ESP4 (18433413): symplekin isoform X1 [K06100]
- 18442422: uncharacterized protein LOC18442422 isoform X1 [K06100]
- 18425342: RNA-binding protein Musashi homolog 2 [K14411]
- 18427671: heterogeneous nuclear ribonucleoprotein 1 [K14411]
- 18427747: ELAV-like protein 1 isoform X1 [K14411]
- 18446907: heterogeneous nuclear ribonucleoprotein 1 [K14411]
- 18447303: heterogeneous nuclear ribonucleoprotein 1 [K14411]
- PAB7 (18429426): polyadenylate-binding protein 7 [K13126]
- PAB5 (18431996): polyadenylate-binding protein 2 [K13126]
- 18444929: polyadenylate-binding protein 2 [K13126]
- 18433932: eukaryotic peptide chain release factor subunit 1-3 [K03265]
- 18444806: eukaryotic peptide chain release factor subunit 1-3 [K03265]
- 18421828: eukaryotic peptide chain release factor GTP-binding subunit ERF3A [K03267]
- LBA1 (18448386): regulator of nonsense transcripts 1 homolog [K14326; EC 5.6.2.5, 5.6.2.3]
- 18441596: regulator of nonsense transcripts UPF2 isoform X1 [K14327]
- 18446022: uncharacterized protein LOC18446022 isoform X1 [K08873; EC 2.7.11.1]
- SMG7 (18446369): protein SMG7 [K14409]
- PP2A-4 (18432606): serine/threonine-protein phosphatase PP2A-2 catalytic subunit [K04382; EC 3.1.3.16]
- 18432994: serine/threonine-protein phosphatase PP2A-1 catalytic subunit [K04382; EC 3.1.3.16]
- 18435580: serine/threonine-protein phosphatase 2A 65 kDa regulatory subunit A beta isoform [K03456]
- 18443811: serine/threonine-protein phosphatase 2A 65 kDa regulatory subunit A beta isoform [K03456]
- 18430844: serine/threonine protein phosphatase 2A 55 kDa regulatory subunit B beta isoform isoform X1 [K04354]
- 18438308: serine/threonine protein phosphatase 2A 55 kDa regulatory subunit B beta isoform isoform X2 [K04354]
- 18443756: serine/threonine protein phosphatase 2A 55 kDa regulatory subunit B beta isoform isoform X1 [K04354]
- FASS (18445265): probable serine/threonine-protein phosphatase 2A regulatory subunit B'' subunit TON2 [K11583]
- 18447169: serine/threonine protein phosphatase 2A regulatory subunit B''beta [K11583]
- 18424190: serine/threonine protein phosphatase 2A 57 kDa regulatory subunit B' beta isoform [K11584]
- 18425485: serine/threonine protein phosphatase 2A 59 kDa regulatory subunit B' gamma isoform [K11584]
- 18429360: serine/threonine protein phosphatase 2A 57 kDa regulatory subunit B' beta isoform [K11584]
- 18431778: serine/threonine protein phosphatase 2A 57 kDa regulatory subunit B' kappa isoform [K11584]
- 18441854: serine/threonine protein phosphatase 2A 59 kDa regulatory subunit B' gamma isoform [K11584]
- 18429164: HBS1-like protein isoform X1 [K14416]
- PEL1 (18440109): protein PELOTA 1 isoform X1 [K06965]
- 18448763: protein PELOTA 1 [K06965]
- PSRP2 (18444715): LOW QUALITY PROTEIN: 30S ribosomal protein 2, chloroplastic [K28431]
